Path2Models BMID000000142467: Histidine metabolism
Organism: Oryza sativa subsp. japonica
11 reactions and 16 genes.
The model assigns no subsystems; reactions are grouped by the KEGG pathway of their KEGG reaction, so a group may be only a fragment of its pathway. Arrows are two-way because the pipeline did not curate directions.

- ATP + 5-phosphoribosyl diphosphate ⇌ diphosphate(3-) + 1-(5-phospho-D-ribosyl)-ATP in the intracellular. 1-(5-phospho-D-ribosyl)-ATP:diphosphate phospho-alpha-D-ribosyl-transferase (EC 2.4.2.17), encoded by Os03t0134300_01.
- H(+) + diphosphate(3-) + 1-(5-phosphoribosyl)-5'-AMP ⇌ 1-(5-phospho-D-ribosyl)-ATP + H2O in the intracellular. Phosphoribosyl-ATP pyrophosphohydrolase (EC 3.6.1.31), encoded by Os01t0276500_01.
- 3-(imidazol-4-yl)-2-oxopropyl phosphate(2-) + L-glutamate ⇌ L-histidinol phosphate(1-) + 2-oxoglutarate in the intracellular. 5-Amino-2-oxopentanoate:2-oxoglutarate aminotransferase (EC 2.6.1.9), encoded by Os02t0709200_01.
- 3-(imidazol-4-yl)-2-oxopropyl phosphate(2-) + H2O ⇌ D-erythro-1-(imidazol-4-yl)glycerol 3-phosphate(2-) in the intracellular. D-erythro-1-(Imidazol-4-yl)glycerol 3-phosphate hydro-lyase (EC 4.2.1.19), encoded by Os04t0617800_01.
- H(+) + D-erythro-1-(imidazol-4-yl)glycerol 3-phosphate(2-) + 5-amino-1-(5-phospho-D-ribosyl)imidazole-4-carboxamide(2-) + L-glutamate ⇌ 5-[(5-phospho-1-deoxy-D-ribulos-1-ylimino)methylamino]-1-(5-phospho-D-ribosyl)imidazole-4-carboxamide + L-glutamine zwitterion in the intracellular. R04558 (EC 2.4.2.-, 4.1.3.-), encoded by Os03t0256400_01.
- 1-(5-phospho-D-ribosyl)-5-[(5-phospho-D-ribosylamino)methylideneamino]imidazole-4-carboxamide(4-) ⇌ 5-[(5-phospho-1-deoxy-D-ribulos-1-ylimino)methylamino]-1-(5-phospho-D-ribosyl)imidazole-4-carboxamide in the intracellular. N-(5'-Phospho-D-ribosylformimino)-5-amino-1- (5''-phospho-D-ribosyl)-4-imidazolecarboxamide ketol-isomerase (EC 5.3.1.16), encoded by Os05t0400800_02.
- 1-(5-phospho-D-ribosyl)-5-[(5-phospho-D-ribosylamino)methylideneamino]imidazole-4-carboxamide(4-) ⇌ 1-(5-phosphoribosyl)-5'-AMP + H2O in the intracellular. 1-(5-phospho-D-ribosyl)-AMP 1,6-hydrolase (EC 3.5.4.19), encoded by Os01t0276500_01.
- H(+) + L-histidine zwitterion ⇌ CO(2) + histaminium in the intracellular. L-histidine carboxy-lyase (histamine-forming) (EC 4.1.1.22, 4.1.1.28), encoded by Os02t0541325_00 or Os10t0105700_01.
- 2 H(+) + NADH(2-) + imidazole-4-acetate ⇌ imidazole-4-acetaldehyde + H2O + NAD(+) in the intracellular. Imidazole acetaldehyde:NAD+ oxidoreductase (EC 1.2.1.3), encoded by Os02t0646500_01 or Os02t0647900_01 or Os02t0730000_02 or Os04t0540600_01 or Os06t0270900_01 or Os09t0440300_01 or Os11t0186200_01.
- H2O + L-histidinal + NAD(+) ⇌ 2 H(+) + NADH(2-) + L-histidine zwitterion in the intracellular. L-histidinal:NAD+ oxidoreductase (EC 1.1.1.23), encoded by Os01t0232700_01.
- H(+) + NADH(2-) + L-histidinal ⇌ L-histidinol(1+) + NAD(+) in the intracellular. L-Histidinol:NAD+ oxidoreductase (EC 1.1.1.23), encoded by Os01t0232700_01.

Genes: Os02t0541325_00, Os10t0105700_01, Os02t0646500_01, Os02t0647900_01, Os02t0730000_02, Os04t0540600_01, Os06t0270900_01, Os09t0440300_01, Os11t0186200_01, Os03t0134300_01, Os01t0232700_01, Os02t0709200_01, Os04t0617800_01, Os05t0400800_02, Os01t0276500_01, Os03t0256400_01